KBase model GCF_000306765.2: Phenylalanine metabolism
Organism: Haloferax mediterranei ATCC 33500
3 reactions and 7 genes.
The model file names no subsystems; reactions are grouped by the subsystem or pathway that their identifiers have in BiGG, VMH, KEGG or MetaCyc, so a group may be only a fragment of its pathway.

1. L-phenylalanine carboxy-lyase (phenylethylamine-forming), EC 4.1.1.28, 4.1.1.53
   L-Phenylalanine + H+ → CO2 + Phenethylamine  (cytosol)
   Genes: HFX_RS10530

2. (S)-3-hydroxyacyl-CoA:NAD+ oxidoreductase, EC 1.1.1.157, 1.1.1.35
   NAD + 4 H+ + (3S)-3-Hydroxyadipyl-CoA ⇌ NADH + 3-Oxoadipyl-CoA  (cytosol)
   Genes: HFX_RS07385 and HFX_RS18395 and HFX_RS09400 and HFX_RS07155 and HFX_RS14950

3. L-Phenylalanine:2-oxoglutarate aminotransferase, EC 2.6.1.1, 2.6.1.5, 2.6.1.57
   2-Oxoglutarate + L-Phenylalanine ⇌ L-Glutamate + Phenylpyruvate  (cytosol)
   Genes: hisC

Genes: HFX_RS10530, HFX_RS07385, HFX_RS18395, HFX_RS09400, HFX_RS07155, HFX_RS14950, hisC